One subsystem of EMBL GEMs Pseudacidovorax intermedius NS331, a genome-scale metabolic model of Pseudacidovorax intermedius NS331: 3 reactions and 3 genes.
The model file names no subsystems; reactions are grouped by the subsystem or pathway that their identifiers have in BiGG, VMH, KEGG or MetaCyc, so a group may be only a fragment of its pathway.

1. HSDx, EC 1.1.1.3
   L-Homoserine + Nicotinamide adenine dinucleotide <=> L-Aspartate 4-semialdehyde + H+ + Nicotinamide adenine dinucleotide - reduced  (cytosol)
   Genes: WP_058640594.1

2. L-allo-Threonine Aldolase, EC 4.1.2.5
   L-Allo-threonine => Acetaldehyde + Glycine  (cytosol)
   Genes: WP_058640641.1 or WP_058640996.1

3. Threonine aldolase, EC 4.1.2.5
   L-Threonine => Acetaldehyde + Glycine  (cytosol)
   Genes: WP_058640641.1

Subsystem: Glycine, serine, alanine, and threonine metabolism